Thiamine diphosphate biosynthesis in Sphingobium psychrophilum

Class: Cofactor biosynthesis. Proteins placed by automatic annotation (unreviewed entries).

Sub-pathway: thiamine phosphate from 4-amino-2-methyl-5-diphosphomethylpyrimidine and 4-methyl-5-(2-phosphoethyl)-thiazole
Step 1 of 1: thiamine phosphate synthase (EC 2.5.1.3). Genes: thiE (HHL08_13565, A0A7X9WWF8)
  4-methyl-5-(2-phosphooxyethyl)-thiazole + 4-amino-2-methyl-5-(diphosphooxymethyl)pyrimidine + H(+) = thiamine phosphate + diphosphate [RHEA:22328]
  2-[(2R,5Z)-2-carboxy-4-methylthiazol-5(2H)-ylidene]ethyl phosphate + 4-amino-2-methyl-5-(diphosphooxymethyl)pyrimidine + 2 H(+) = thiamine phosphate + CO2 + diphosphate [RHEA:47844]
  2-(2-carboxy-4-methylthiazol-5-yl)ethyl phosphate + 4-amino-2-methyl-5-(diphosphooxymethyl)pyrimidine + 2 H(+) = thiamine phosphate + CO2 + diphosphate [RHEA:47848]

Sub-pathway: thiamine diphosphate from thiamine phosphate
Step 1 of 1: thiamine-phosphate kinase (EC 2.7.4.16). Genes: thiL (HHL08_10295, A0A7X9WV85)
  thiamine phosphate + ATP = thiamine diphosphate + ADP [RHEA:15913]

Not placed at a step:
Member: phosphomethylpyrimidine synthase (EC 4.1.99.17). Genes: thiC (HHL08_22765, A0A7X9WZR5)
  5-amino-1-(5-phospho-beta-D-ribosyl)imidazole + S-adenosyl-L-methionine = 4-amino-2-methyl-5-(phosphooxymethyl)pyrimidine + CO + 5'-deoxyadenosine + formate + L-methionine + 3 H(+) [RHEA:24840]
Member: thiazole synthase (EC 2.8.1.10). Genes: thiS (HHL08_01650, A0A7X9ZRT7)
  [ThiS sulfur-carrier protein]-C-terminal-Gly-aminoethanethioate + 2-iminoacetate + 1-deoxy-D-xylulose 5-phosphate = [ThiS sulfur-carrier protein]-C-terminal Gly-Gly + 2-[(2R,5Z)-2-carboxy-4-methylthiazol-5(2H)-ylidene]ethyl phosphate + 2 H2O + H(+) [RHEA:26297]
Other members. Genes: thiD (HHL08_07500, A0A7X9ZRY7)
